# Glycosphingolipid biosynthesis - ganglio series - Bactrocera dorsalis (oriental fruit fly)
KEGG pathway bdr00604
Organism: Bactrocera dorsalis (oriental fruit fly) (Eukaryotes > Animals > Insects > Diptera)
The steps and any description are KEGG's general ones. This genome's genes are matched to them by orthology.
Class: Metabolism > Glycan biosynthesis and metabolism

## Reactions
GM1 => GM2. GM1 + H2O <=> GM2 + D-Galactose (R06010, EC 3.2.1.23). Catalysed by beta-galactosidase: 105223217, 105225659.
GM2 => GM3. GM2 + H2O <=> GM3 + N-Acetyl-D-galactosamine (R06004, EC 3.2.1.52). Catalysed by hexosaminidase: Hexo1 (105224861), Hexo2 (105224918), 105227151, 105229216.

## Other genes on the map
105226456: acetyl-coenzyme A transporter 1 [K03372; EC 2.3.1.-]
